MapMan bin: Protein translocation > nucleus > nucleocytoplasmic transport > nuclear pore complex (NPC) > outer ring > scaffold nucleoporin (NUP133)
Species: Amborella trichopoda
Database: MapMan bin assignment (PLAZA 5.0)
Identifier: 23.5.1.1.1.3
Parent bin: Protein translocation > nucleus > nucleocytoplasmic transport > nuclear pore complex (NPC) > outer ring

Genes assigned to this bin (1):
- ATR1149G135
